Organism: Olea europaea
Source: MapMan bin assignment (PLAZA 5.0)

Genes assigned to this bin (1):
- Oeu007313.2

MapMan bin: DNA damage response > homologous recombination repair (HR) > Smc5-Smc6 complex > NSE5-NSE6 subcomplex > component NSE5
Identifier: 14.3.6.3.1
Parent bin: DNA damage response > homologous recombination repair (HR) > Smc5-Smc6 complex > NSE5-NSE6 subcomplex
